Organism: Paenirhizobium daejeonense. Proteins placed by automatic annotation (unreviewed entries).

Member: cytochrome-c oxidase (EC 7.1.1.9). Genes: ctaD (G6N76_07405, A0A6M1S2J7), ccoN (G6N76_05375, A0A6M1S8T5)
  4 Fe(II)-[cytochrome c] + O2 + 8 H(+)(in) = 4 Fe(III)-[cytochrome c] + 2 H2O + 4 H(+)(out) [RHEA:11436]
Other members. Genes: ccoP (G6N76_05390, A0A6M1RVF6)

Pathway: oxidative phosphorylation (energy metabolism) in Paenirhizobium daejeonense.
